Lipoprotein biosynthesis (diacylglyceryl transfer) in Xenorhabdus beddingii

Class: Protein modification. Proteins placed by automatic annotation (unreviewed entries).

Member: phosphatidylglycerol--prolipoprotein diacylglyceryl transferase (EC 2.5.1.145). Genes: lgt (Xbed_01979, A0A1Y2SPB2)
  L-cysteinyl-[prolipoprotein] + a 1,2-diacyl-sn-glycero-3-phospho-(1'-sn-glycerol) = an S-1,2-diacyl-sn-glyceryl-L-cysteinyl-[prolipoprotein] + sn-glycerol 1-phosphate + H(+) [RHEA:56712]
